FAD biosynthesis in Mucilaginibacter pedocola

Class: Cofactor biosynthesis. Proteins placed by automatic annotation (unreviewed entries).

Sub-pathway: FAD from FMN
Step 1 of 1: FAD synthase (EC 2.7.7.2); riboflavin kinase (EC 2.7.1.26). Genes: BC343_15350 (A0A1S9P9G2)
  FMN + ATP + H(+) = FAD + diphosphate [RHEA:17237]
  riboflavin + ATP = FMN + ADP + H(+) [RHEA:14357]
